Nucleotide excision repair - Corynebacterium testudinoris
KEGG pathway cted03420
Organism: Corynebacterium testudinoris (Prokaryotes > Bacteria > Actinomycetota > Corynebacterium)
The steps and any description are KEGG's general ones. This genome's genes are matched to them by orthology.
Class: Genetic Information Processing > Replication and repair

[Genes]
- mfd (CTEST_04200): transcription-repair coupling factor [K03723; EC 5.6.2.4]
- CTEST_00105: Excinuclease ATPase subunit [K03701]
- uvrA (CTEST_06055): Excinuclease ABC subunit A [K03701]
- CTEST_06025: Excinuclease ABC subunit B [K03702]
- uvrC (CTEST_07125): Excinuclease ABC subunit C [K03703]
- CTEST_03270: DNA/RNA helicase, superfamily I [K03657; EC 5.6.2.4]
- uvrD2 (CTEST_03285): ATP-dependent DNA helicase, Rep family [K03657; EC 5.6.2.4]
- uvrD1 (CTEST_03665): ATP-dependent DNA helicase PcrA [K03657; EC 5.6.2.4]
- polA (CTEST_05985): DNA polymerase I [K02335; EC 2.7.7.7]
- ligA (CTEST_05510): DNA ligase, NAD-dependent [K01972; EC 6.5.1.2]
- CTEST_03480: DNA/RNA helicase, superfamily II [K10843; EC 5.6.2.4]
